Organism: Beta vulgaris
Source: MapMan bin assignment (PLAZA 5.0)

Genes assigned to this bin (3):
- EL10Ac2g04197
- EL10Ac3g05777
- EL10Ac8g18676

MapMan bin: Vesicle trafficking > ER export trafficking > Coat protein II (COPII) coatomer machinery > coat protein complex > Sec23/24 cargo adaptor subcomplex > component Sec24
Identifier: 22.1.1.1.3.2
Parent bin: Vesicle trafficking > ER export trafficking > Coat protein II (COPII) coatomer machinery > coat protein complex > Sec23/24 cargo adaptor subcomplex
